Phytoene biosynthesis in Fusarium tjaetaba

Class: Carotenoid biosynthesis. Proteins placed by automatic annotation (unreviewed entries).

Sub-pathway: all-trans-phytoene from geranylgeranyl diphosphate
Step 1 of 1: 15-cis-phytoene synthase (EC 2.5.1.32); lycopene beta-cyclase (EC 5.5.1.19). Genes: FTJAE_10973 (A0A8H5QW09)
  2 (2E,6E,10E)-geranylgeranyl diphosphate = 15-cis-phytoene + 2 diphosphate [RHEA:34475]
  gamma-carotene = all-trans-beta-carotene [RHEA:32239]
  all-trans-lycopene = gamma-carotene [RHEA:32219]
